FAD biosynthesis in Chitinibacter bivalviorum

Class: Cofactor biosynthesis. Proteins placed by automatic annotation (unreviewed entries).

Sub-pathway: FAD from FMN
Step 1 of 1: FAD synthase (EC 2.7.7.2); riboflavin kinase (EC 2.7.1.26). Genes: HQ393_04315 (A0A7H9BH53)
  FMN + ATP + H(+) = FAD + diphosphate [RHEA:17237]
  riboflavin + ATP = FMN + ADP + H(+) [RHEA:14357]
